23S rRNA modification in Tetragenococcus halophilus NBRC 12172

Genome GCF_000283615.1 (Bacilli); 7 of 12 orthologous groups present.

- RlmH, 23S rRNA pseudoU1915 N3-methylase RlmH (COG1576; EC 2.1.1.177): TEH_RS01230 (WP_014123651.1, 159 aa)
- RlmK, 23S rRNA G2069 N7-methylase RlmK or C1962 C5-methylase RlmI (COG1092; EC 2.1.1.264): TEH_RS03950 (WP_014124207.1, 389 aa)
- RlmL, 23S rRNA G2445 N2-methylase RlmL (COG0116; EC 2.1.1.173): TEH_RS06570 (WP_014124733.1, 380 aa)
- RlhA, 23S rRNA C2501 and tRNA U34 5'-hydroxylation protein RlhA/YrrN/YrrO (COG0826): TEH_RS00350 (WP_014123467.1, 306 aa), TEH_RS00355 (WP_014123468.1, 412 aa)
- RluA, 23S rRNA- or tRNA-specific pseudouridine synthase RluA (COG0564; EC 5.4.99.28;EC 5.4.99.29): TEH_RS00565 (WP_014123510.1, 284 aa), TEH_RS03290 (WP_014124076.1, 300 aa), TEH_RS06715 (WP_014124760.1, 304 aa)
- MrnC, 23S rRNA maturation mini-RNase III (COG1939; EC 3.1.26.-): TEH_RS00135 (WP_014123423.1, 129 aa)
- YhaM, 23S rRNA maturation 3'-5' exoribonuclease YhaM (COG3481): TEH_RS00710 (WP_014123541.1, 315 aa)
Not found in this genome: RlmE (COG0293), RlmF (COG3129), RlmJ (COG2961), RlmM (COG2933), RlmN (COG0820)
